Lipid metabolism > phytosterol biosynthesis > plant sterol pathway
Brassica oleracea, MapMan bin assignment (PLAZA 5.0)

Identifier: 5.5.1
Parent bin: Lipid metabolism > phytosterol biosynthesis
Child terms with annotated genes: Lipid metabolism > phytosterol biosynthesis > plant sterol pathway > sterol C-24 methyltransferase (3); Lipid metabolism > phytosterol biosynthesis > plant sterol pathway > obtusifoliol 14-alpha demethylase (5); Lipid metabolism > phytosterol biosynthesis > plant sterol pathway > sterol delta14 reductase (2); Lipid metabolism > phytosterol biosynthesis > plant sterol pathway > sterol delta8-delta7 isomerase (2); Lipid metabolism > phytosterol biosynthesis > plant sterol pathway > delta7-sterol C-5 desaturase (7); Lipid metabolism > phytosterol biosynthesis > plant sterol pathway > sterol delta7 reductase (1); Lipid metabolism > phytosterol biosynthesis > plant sterol pathway > sterol delta24 reductase (3); Lipid metabolism > phytosterol biosynthesis > plant sterol pathway > cyclopropylsterol isomerase (CPI) (2); Lipid metabolism > phytosterol biosynthesis > plant sterol pathway > sterol C-22 desaturase (2)

Lipid metabolism > phytosterol biosynthesis > plant sterol pathway > sterol C-24 methyltransferase (3):
BolC5t30589H, BolC5t30590H, BolC6t40042H

Lipid metabolism > phytosterol biosynthesis > plant sterol pathway > obtusifoliol 14-alpha demethylase (5):
BolC1t05067H BolC1t05086H BolC5t29720H BolC8t47886H BolC8t49116H

Lipid metabolism > phytosterol biosynthesis > plant sterol pathway > sterol delta14 reductase (2):
BolC4t25573H, BolC6t37273H

Lipid metabolism > phytosterol biosynthesis > plant sterol pathway > sterol delta8-delta7 isomerase (2):
- BolC7t42875H
- BolC5t30565H

Lipid metabolism > phytosterol biosynthesis > plant sterol pathway > delta7-sterol C-5 desaturase (7):
BolC1t05891H, BolC1t05892H, BolC3t16283H, BolC3t16284H, BolC3t16285H, BolC3t16286H, BolC5t35077H

Lipid metabolism > phytosterol biosynthesis > plant sterol pathway > sterol delta7 reductase (1):
- BolC3t21280H

Lipid metabolism > phytosterol biosynthesis > plant sterol pathway > sterol delta24 reductase (3):
- BolC1t04399H
- BolC5t33208H
- BolC6t35641H

Lipid metabolism > phytosterol biosynthesis > plant sterol pathway > cyclopropylsterol isomerase (CPI) (2):
- BolC3t15677H
- BolC8t51467H

Lipid metabolism > phytosterol biosynthesis > plant sterol pathway > sterol C-22 desaturase (2):
BolC4t23036H, BolC4t27851H
